Pathway: Riboflavin metabolism - Alicyclobacillus sp. SO9
KEGG pathway alic00740
Organism: Alicyclobacillus sp. SO9 (Prokaryotes > Bacteria > Bacilli > Alicyclobacillus)
Derived from the reference map by orthology, which does not show that the pathway is active here.
Only part of this genome's gene assignments is listed here.
Class: Metabolism > Metabolism of cofactors and vitamins

Reactions
- 2,5-Diamino-6-(5-phospho-D-ribosylamino)pyrimidin-4(3H)-one => 5-Amino-6-(5'-phosphoribosylamino)uracil. 2,5-Diamino-6-(5-phospho-D-ribosylamino)pyrimidin-4(3H)-one + H2O <=> 5-Amino-6-(5'-phosphoribosylamino)uracil + Ammonia (R03459, EC 3.5.4.26). Catalysed by diaminohydroxyphosphoribosylaminopyrimidine deaminase / 5-amino-6-(5-phosphoribosylamino)uracil reductase: ribD (GI364_19420).
- 5-Amino-6-(5'-phosphoribosylamino)uracil => 5-Amino-6-(5'-phospho-D-ribitylamino)uracil. 5-Amino-6-(5'-phospho-D-ribitylamino)uracil + NADP+ <=> 5-Amino-6-(5'-phosphoribosylamino)uracil + NADPH + H+ (R03458, EC 1.1.1.193). Catalysed by diaminohydroxyphosphoribosylaminopyrimidine deaminase / 5-amino-6-(5-phosphoribosylamino)uracil reductase: ribD.
- D-Ribulose 5-phosphate => L-3,4-Dihydroxybutan-2-one 4-phosphate. D-Ribulose 5-phosphate <=> L-3,4-Dihydroxybutan-2-one 4-phosphate + Formate (R07281, EC 4.1.99.12). Catalysed by 3,4-dihydroxy 2-butanone 4-phosphate synthase: ribB (GI364_21440).
- Prenol => Dimethylallyl phosphate. Prenol + ATP <=> Dimethylallyl phosphate + ADP (R12897, EC 2.7.1.-). Catalysed by hydroxyethylthiazole kinase: thiM (GI364_19315), thiM (GI364_23115).

Modules complete in this genome
- Riboflavin biosynthesis, plants and bacteria, GTP => riboflavin/FMN/FAD (M00125)
